# Styrene degradation - Nitrobacter sp. CN101
KEGG pathway nitr00643
Organism: Nitrobacter sp. CN101
Derived from the reference map by orthology, which does not show that the pathway is active here.
Only part of this genome's gene assignments is listed here.
Class: Metabolism > Xenobiotics biodegradation and metabolism

[Reactions]
  4-Maleylacetoacetate <=> 4-Fumarylacetoacetate (R03181, EC 5.2.1.2). Catalysed by maleylacetoacetate isomerase: maiA (NvuCN101_37540).
